# Solute transport > primary active transport > ABC superfamily > ABC2 family

Organism: Sorghum bicolor
Source: MapMan bin assignment (PLAZA 5.0)

Solute transport > primary active transport > ABC superfamily > ABC2 family > subfamily ABCA transporter (9):
LOC8054613, LOC8070023, LOC8070027, LOC8070029, LOC8071674, LOC8071675, LOC8071676, LOC8073522, LOC8079323

Solute transport > primary active transport > ABC superfamily > ABC2 family > subfamily ABCG transporter (54):
- LOC110431179 (ABC transporter G family member 26-like)
- LOC8054360 (ABC transporter G family member 35)
- LOC8054364 (ABC transporter G family member 36)
- LOC8054365 (ABC transporter G family member 37)
- LOC8054381 (ABC transporter G family member 10)
- LOC8054577 (ABC transporter G family member 53)
- LOC8055320 (ABC transporter G family member 28)
- LOC8056529 (ABC transporter G family member 31)
- LOC8056921 (ABC transporter G family member 4)
- LOC8057299 (ABC transporter G family member 11)
- LOC8057763 (ABC transporter G family member 16)
- LOC8058678 (ABC transporter G family member 51)
- LOC8059546 (ABC transporter G family member 48)
- LOC8060558 (ABC transporter G family member 45)
- LOC8062112 (ABC transporter G family member 36)
- LOC8065081 (ABC transporter G family member 26)
- LOC8065082 (ABC transporter G family member 26)
- LOC8065676 (ABC transporter G family member 50)
- LOC8065816 (ABC transporter G family member 11)
- LOC8066626 (ABC transporter G family member 12)
- LOC8067360 (ABC transporter G family member 16)
- LOC8067756 (ABC transporter G family member 25)
- LOC8069652 (ABC transporter G family member 14)
- LOC8069814 (ABC transporter G family member 38)
- LOC8070428 (ABC transporter G family member 7)
- LOC8071233 (ABC transporter G family member 16)
- LOC8071392 (ABC transporter G family member 25)
- LOC8071666 (ABC transporter G family member 39)
- LOC8071667 (ABC transporter G family member 39)
- LOC8071911 (ABC transporter G family member 45)
- LOC8074874 (ABC transporter G family member 41)
- LOC8074875 (ABC transporter G family member 41)
- LOC8076352 (ABC transporter G family member 11)
- LOC8076705 (ABC transporter G family member 42)
- LOC8077950 (ABC transporter G family member 23)
- LOC8078278 (ABC transporter G family member 11)
- LOC8078669 (ABC transporter G family member 5)
- LOC8079723 (ABC transporter G family member 25)
- LOC8080137 (ABC transporter G family member 43)
- LOC8080533 (ABC transporter G family member 22)
- LOC8082234 (ABC transporter G family member 35)
- LOC8082523 (ABC transporter G family member 35)
- LOC8082867 (ABC transporter G family member 11)
- LOC8083267 (ABC transporter G family member 11)
- LOC8083477 (ABC transporter G family member 36)
- LOC8083774 (ABC transporter G family member 36)
- LOC8084807 (ABC transporter G family member 36)
- Sobic.001G190700
- Sobic.001G413700
- Sobic.003G216000
- Sobic.004G254100
- Sobic.005G183900
- Sobic.010G151575
- Sobic.010G187201

Identifier: 24.1.3.2
Parent bin: Solute transport > primary active transport > ABC superfamily
Child terms with annotated genes: Solute transport > primary active transport > ABC superfamily > ABC2 family > subfamily ABCA transporter (9); Solute transport > primary active transport > ABC superfamily > ABC2 family > subfamily ABCG transporter (54)
